Pathway: Histidine metabolism - Methylomonas stagni
KEGG pathway msta00340
Organism: Methylomonas stagni (Prokaryotes > Bacteria > other Gammaproteobacteria > Methylomonas)
Projected from a reference pathway through KEGG orthologs, so not all of it need apply to this organism.
Only part of this genome's gene assignments is listed here.
Class: Metabolism > Amino acid metabolism

Reactions:
  3-(Imidazol-4-yl)-2-oxopropyl phosphate <=> L-Histidinol phosphate. L-Histidinol phosphate + 2-Oxoglutarate <=> 3-(Imidazol-4-yl)-2-oxopropyl phosphate + L-Glutamate (R03243, EC 2.6.1.9). Catalysed by histidinol-phosphate aminotransferase: hisC (ACP4CD_05200), hisC (ACP4CD_15255).
  L-Glutamate + L-Cysteine => gamma-L-Glutamyl-L-cysteine. ATP + L-Glutamate + L-Cysteine <=> ADP + Orthophosphate + gamma-L-Glutamyl-L-cysteine (R00894, EC 6.3.2.2). Catalysed by glutamate---cysteine ligase: gshA (ACP4CD_06400).
